UDP-alpha-D-glucuronate biosynthesis in Megasphaera stantonii

Class: Nucleotide-sugar biosynthesis. Proteins placed by automatic annotation (unreviewed entries).

Sub-pathway: UDP-alpha-D-glucuronate from UDP-alpha-D-glucose
Step 1 of 1: UDP-glucose 6-dehydrogenase (EC 1.1.1.22). Genes: DKB62_11380 (A0A346B1X0)
  UDP-alpha-D-glucose + 2 NAD(+) + H2O = UDP-alpha-D-glucuronate + 2 NADH + 3 H(+) [RHEA:23596]
